Target: Hsd17b12
Organism: Rattus norvegicus (translated from human by orthology)
Identifier: Q6P7R8
Protein name: Very-long-chain 3-oxoacyl-CoA reductase

Regulation collected from pathway and interaction resources:
1. A0A0G2JSI8 regulates transcription of Hsd17b12 [HTRIdb; PMID 20610535]